MapMan bin: Secondary metabolism > phenolics > flavonoid biosynthesis > polyketide/acetate pathway > enoyl-CoA hydratase (ECH)
Species: Triticum turgidum
Database: MapMan bin assignment (PLAZA 5.0)
Identifier: 9.2.2.1.1
Parent bin: Secondary metabolism > phenolics > flavonoid biosynthesis > polyketide/acetate pathway

Genes assigned to this bin (2):
- TRITD3Bv1G171600
- TRITD3Av1G188420
